Vesicle trafficking > endocytic trafficking > ubiquitylated cargo adaptation > cargo deubiquitination > deubiquitinase (AMSH)
Lotus japonicus, MapMan bin assignment (MapMan store resource 543)

Identifier: 22.3.2.2.1
Parent bin: Vesicle trafficking > endocytic trafficking > ubiquitylated cargo adaptation > cargo deubiquitination

Genes assigned to this bin (3):
- lotjagi2g1v0320500
- lotjagi2g1v0205500
- lotjagi4g1v0336100
